A KEGG organism pathway
Organism: Planococcus kocurii (Prokaryotes > Bacteria > Bacilli > Planococcus)
Derived from the reference map by orthology, which does not show that the pathway is active here.

Reactions:
  L-Tryptophan => L-Formylkynurenine. L-Tryptophan + Oxygen <=> L-Formylkynurenine (R00678, EC 1.13.11.11). Catalysed by tryptophan 2,3-dioxygenase: AUO94_03170.
  L-Formylkynurenine => L-Kynurenine. L-Formylkynurenine + H2O <=> Formate + L-Kynurenine (R01959, EC 3.5.1.9). Catalysed by arylformamidase: AUO94_11950.
  3-Hydroxy-L-kynurenine => 3-Hydroxyanthranilate. 3-Hydroxy-L-kynurenine + H2O <=> 3-Hydroxyanthranilate + L-Alanine (R02668, EC 3.7.1.3). Catalysed by kynureninase: AUO94_11955.
  3-Hydroxyanthranilate => Cinnavalininate. 2 3-Hydroxyanthranilate + 4 Oxygen <=> Cinnavalininate + 2 Superoxide + 2 Hydrogen peroxide + 2 H+ (R02670, EC 1.11.1.21, 1.11.1.6). Catalysed by catalase: AUO94_15485, AUO94_15265, AUO94_02890; catalase-peroxidase: AUO94_00575.
  Indole-3-acetaldehyde => Indole-3-acetate. Indole-3-acetaldehyde + NAD+ + H2O <=> Indole-3-acetate + NADH + H+ (R02678, EC 1.2.1.3). Catalysed by aldehyde dehydrogenase (NAD+): AUO94_12670, AUO94_05305.
  (Indol-3-yl)acetamide => Indole-3-acetate. (Indol-3-yl)acetamide + H2O <=> Indole-3-acetate + Ammonia (R03096, EC 3.5.1.4). Catalysed by amidase: AUO94_13535.
  3-Indoleacetonitrile => Indole-3-acetate. 3-Indoleacetonitrile + 2 H2O <=> Indole-3-acetate + Ammonia (R03093, EC 3.5.5.1). Catalysed by nitrilase: AUO94_01775.
  L-Formylkynurenine => Formylanthranilate. L-Formylkynurenine + H2O <=> Formylanthranilate + L-Alanine (R03936, EC 3.7.1.3). Catalysed by kynureninase: AUO94_11955.
  Formylanthranilate => Anthranilate. Formylanthranilate + H2O <=> Formate + Anthranilate (R00988, EC 3.5.1.9). Catalysed by arylformamidase: AUO94_11950.
  L-Kynurenine => Anthranilate. L-Kynurenine + H2O <=> Anthranilate + L-Alanine (R00987, EC 3.7.1.3). Catalysed by kynureninase: AUO94_11955.
  2-Oxoadipate => Glutaryl-CoA. 2-Oxoadipate + CoA + NAD+ <=> Glutaryl-CoA + CO2 + NADH + H+ (R01933, EC 1.2.1.-). Catalysed by dihydrolipoyl dehydrogenase: AUO94_05575, AUO94_09260; 2-oxoglutarate dehydrogenase E2 component (dihydrolipoamide succinyltransferase): AUO94_07900.
  Acetoacetyl-CoA => Acetyl-CoA. 2 Acetyl-CoA <=> CoA + Acetoacetyl-CoA (R00238, EC 2.3.1.9). Catalysed by acetyl-CoA C-acetyltransferase: AUO94_03485, AUO94_13195, AUO94_06550.
  5-Hydroxy-N-formylkynurenine => 5-Hydroxykynurenine. 5-Hydroxy-N-formylkynurenine + H2O <=> 5-Hydroxykynurenine + Formate (R04911, EC 3.5.1.9). Catalysed by arylformamidase: AUO94_11950.
  5-Hydroxyindoleacetaldehyde => 5-Hydroxyindoleacetate. 5-Hydroxyindoleacetaldehyde + NAD+ + H2O <=> 5-Hydroxyindoleacetate + H+ + NADH (R04903, EC 1.2.1.3). Catalysed by aldehyde dehydrogenase (NAD+): AUO94_12670, AUO94_05305.

This pathway is Tryptophan metabolism - Planococcus kocurii.
KEGG pathway pku00380
Class: Metabolism > Amino acid metabolism
